One subsystem of EMBL GEMs Limnohabitans planktonicus II D5, a genome-scale metabolic model of Limnohabitans planktonicus II D5: 21 reactions and 25 genes.
The model file names no subsystems; reactions are grouped by the subsystem or pathway that their identifiers have in BiGG, VMH, KEGG or MetaCyc, so a group may be only a fragment of its pathway.

1. 3-deoxy-D-arabino-heptulosonate 7-phosphate synthetase, EC 2.5.1.54
   D-Erythrose 4-phosphate + H2O + Phosphoenolpyruvate -> 2-Dehydro-3-deoxy-D-arabino-heptonate 7-phosphate + Phosphate  (cytosol)
   Genes: WP_053171106.1

2. 3-dehydroquinate synthase, EC 4.2.3.4
   2-Dehydro-3-deoxy-D-arabino-heptonate 7-phosphate -> 3-Dehydroquinate + Phosphate  (cytosol)
   Genes: WP_053172274.1 or WP_083451231.1

3. 3-dehydroquinate dehydratase, irreversible, EC 4.2.1.10
   3-Dehydroquinate -> 3-Dehydroshikimate + H2O  (cytosol)
   Genes: WP_053170070.1

4. Shikimate dehydrogenase, EC 1.1.1.282
   3-Dehydroshikimate + H+ + NADPH <-> NADP+ + Shikimate  (cytosol)
   Genes: WP_053174264.1 or WP_053174278.1

5. Shikimate kinase, EC 2.7.1.71
   ATP + Shikimate -> ADP + H+ + Shikimate 5-phosphate  (cytosol)
   Genes: WP_053172276.1 or WP_083451231.1

6. 3-phosphoshikimate 1-carboxyvinyltransferase, EC 2.5.1.19
   Phosphoenolpyruvate + Shikimate 5-phosphate <-> 5-O-(1-Carboxyvinyl)-3-phosphoshikimate + Phosphate  (cytosol)
   Genes: WP_053174229.1 or WP_083451253.1

7. Chorismate synthase, EC 4.2.3.5
   5-O-(1-Carboxyvinyl)-3-phosphoshikimate -> Chorismate + Phosphate  (cytosol)
   Genes: WP_053170074.1

8. Anthranilate synthase, EC 4.1.3.27
   Chorismate + L-Glutamine -> Anthranilate + L-Glutamate + H+ + Pyruvate  (cytosol)
   Genes: WP_053172498.1 and WP_053172500.1

9. Anthranilate phosphoribosyltransferase, EC 2.4.2.18
   Anthranilate + 5-Phospho-alpha-D-ribose 1-diphosphate -> Diphosphate + N-(5-Phospho-D-ribosyl)anthranilate  (cytosol)
   Genes: WP_053172492.1 or WP_053175673.1

10. Phosphoribosylanthranilate isomerase (irreversible), EC 5.3.1.24
   N-(5-Phospho-D-ribosyl)anthranilate -> 1-(2-Carboxyphenylamino)-1-deoxy-D-ribulose 5-phosphate  (cytosol)
   Genes: WP_053170237.1

11. Indole-3-glycerol-phosphate synthase, EC 4.1.1.48
   1-(2-Carboxyphenylamino)-1-deoxy-D-ribulose 5-phosphate + H+ -> C'-(3-Indolyl)-glycerol 3-phosphate + CO2 + H2O  (cytosol)
   Genes: WP_053172490.1

12. Tryptophan synthase (indoleglycerol phosphate), EC 4.2.1.20
   C'-(3-Indolyl)-glycerol 3-phosphate + L-Serine -> Glyceraldehyde 3-phosphate + H2O + L-Tryptophan  (cytosol)
   Genes: WP_053170239.1 and WP_053171518.1

13. Tryptophan synthase (indoleglycerol phosphate), EC 4.2.1.20
   C'-(3-Indolyl)-glycerol 3-phosphate -> Glyceraldehyde 3-phosphate + Indole  (cytosol)
   Genes: WP_053170239.1

14. Tryptophan synthase (indole), EC 4.2.1.20
   Indole + L-Serine -> H2O + L-Tryptophan  (cytosol)
   Genes: WP_053171518.1

15. Phenylalanine transaminase, EC 2.6.1.9
   2-Oxoglutarate + L-Phenylalanine <-> L-Glutamate + Phenylpyruvate  (cytosol)
   Genes: WP_053172414.1 or WP_053172728.1 or WP_053175490.1 or WP_053176363.1 or WP_053176858.1 or WP_053176958.1

16. Tyrosine transaminase, EC 2.6.1.1, 2.6.1.5, 2.6.1.57
   2-Oxoglutarate + L-Tyrosine <-> 3-(4-Hydroxyphenyl)pyruvate + L-Glutamate  (cytosol)
   Genes: WP_053175490.1 or WP_053176363.1 or WP_053176858.1 or WP_053176958.1

17. Chorismate mutase, EC 5.4.99.5
   Chorismate -> Prephenate  (cytosol)
   Genes: WP_053174231.1

18. Prephenate dehydrogenase, EC 1.3.1.12
   NAD+ + Prephenate -> 3-(4-Hydroxyphenyl)pyruvate + CO2 + NADH  (cytosol)
   Genes: WP_083451253.1

19. Prephenate dehydratase, EC 4.2.1.91
   H+ + Prephenate -> CO2 + H2O + Phenylpyruvate  (cytosol)
   Genes: WP_053174231.1

20. Quinate dehydrogenase, EC 1.1.1.282
   NAD+ + Quinate <-> 3-Dehydroquinate + 2 H+ + NADH  (cytosol)
   Genes: WP_053174278.1

21. Indole 3 pyruvate decarboxylase, EC 4.1.1.74
   H+ + Indolepyruvate <-> CO2 + Indole 3 acetaldehyde  (cytosol)

Genes: WP_053172492.1, WP_053175673.1, WP_053172498.1, WP_053172500.1, WP_053174231.1, WP_053170074.1, WP_053171106.1, WP_053172274.1, WP_083451231.1, WP_053170070.1, WP_053172490.1, WP_053172414.1, WP_053172728.1, WP_053175490.1, WP_053176363.1, WP_053176858.1, WP_053176958.1, WP_083451253.1, WP_053170237.1, WP_053174229.1, WP_053174278.1, WP_053174264.1, WP_053172276.1, WP_053170239.1, WP_053171518.1

Subsystem: Tyrosine, Tryptophan, and Phenylalanine Metabolism